Organism: Lactuca sativa
Source: MapMan bin assignment (PLAZA 5.0)

Aminotransferase (3):
Lsat_1_v5_gn_4_92321 Lsat_1_v5_gn_3_50260 Lsat_1_v5_gn_5_137860

MapMan bin: Amino acid metabolism > biosynthesis > pyruvate family > alanine
Identifier: 4.1.3.1
Parent bin: Amino acid metabolism > biosynthesis > pyruvate family
Child terms with annotated genes: Amino acid metabolism > biosynthesis > pyruvate family > alanine > alanine aminotransferase (3)
